Phosphatidylcholine biosynthesis in Scedosporium apiospermum

Class: Phospholipid metabolism. Proteins placed by automatic annotation (unreviewed entries).

Member: phosphatidylethanolamine N-methyltransferase (EC 2.1.1.17). Genes: SAPIO_CDS7106 (A0A084G144)
  a 1,2-diacyl-sn-glycero-3-phosphoethanolamine + S-adenosyl-L-methionine = a 1,2-diacyl-sn-glycero-3-phospho-N-methylethanolamine + S-adenosyl-L-homocysteine + H(+) [RHEA:11164]
Member: phosphatidyl-N-methylethanolamine N-methyltransferase (EC 2.1.1.71). Genes: SAPIO_CDS8094 (A0A084FYV7)
  a 1,2-diacyl-sn-glycero-3-phospho-N,N-dimethylethanolamine + S-adenosyl-L-methionine = a 1,2-diacyl-sn-glycero-3-phosphocholine + S-adenosyl-L-homocysteine + H(+) [RHEA:32739]
  a 1,2-diacyl-sn-glycero-3-phospho-N-methylethanolamine + S-adenosyl-L-methionine = a 1,2-diacyl-sn-glycero-3-phospho-N,N-dimethylethanolamine + S-adenosyl-L-homocysteine + H(+) [RHEA:32735]
